Hydrogen sulfide biosynthesis in Actinoplanes lutulentus

Class: Sulfur metabolism. Proteins placed by automatic annotation (unreviewed entries).

Sub-pathway: sulfite from sulfate
Step 1 of 3: sulfate adenylyltransferase (EC 2.7.7.4). Genes: cysN (B0I29_106309, A0A327ZCN1)
  sulfate + ATP + H(+) = adenosine 5'-phosphosulfate + diphosphate [RHEA:18133]
